Organism: Tenuibacillus multivorans. Proteins placed by automatic annotation (unreviewed entries).

Sub-pathway: CTP from cytidine
Step 1 of 3: uridine/cytidine kinase (EC 2.7.1.48). Genes: udk (SAMN05216498_1696, A0A1G9ZHA2)
  cytidine + ATP = CMP + ADP + H(+) [RHEA:24674]
  uridine + ATP = UMP + ADP + H(+) [RHEA:16825]

Pathway: CTP biosynthesis via salvage pathway (pyrimidine metabolism) in Tenuibacillus multivorans.
